Organism: Allochromatium palmeri. Proteins placed by automatic annotation (unreviewed entries).

Sub-pathway: alpha-ribazole from 5,6-dimethylbenzimidazole
Step 1 of 2: nicotinate-nucleotide--dimethylbenzimidazole phosphoribosyltransferase (EC 2.4.2.21). Genes: cobT (GJ668_10885, A0A6N8EBH3)
  5,6-dimethylbenzimidazole + nicotinate beta-D-ribonucleotide = alpha-ribazole 5'-phosphate + nicotinate + H(+) [RHEA:11196]

Pathway: alpha-ribazole biosynthesis (nucleoside biosynthesis) in Allochromatium palmeri.
